Glycolysis in Crossiella CA-258035

Genome GCF_030064675.1 (Actinomycetota); 11 of 18 orthologous groups present.

- Pgi, Glucose-6-phosphate isomerase (COG0166; EC 5.3.1.9): N8J89_RS14280 (WP_283664828.1, 537 aa)
  alpha-D-glucose 6-phosphate = beta-D-fructose 6-phosphate
- PfkA, 6-phosphofructokinase, ATP- or PPi-dependent (COG0205; EC 2.7.1.11;EC 2.7.1.90): N8J89_RS09465 (WP_252485798.1, 341 aa)
  beta-D-fructose 6-phosphate + ATP = beta-D-fructose 1,6-bisphosphate + ADP + H(+); beta-D-fructose 6-phosphate + diphosphate = beta-D-fructose 1,6-bisphosphate + phosphate + H(+)
- RbsK, 6-phosphofructokinase, ribokinase family (COG0524; EC 2.7.1.11): N8J89_RS02910 (WP_283662812.1, 306 aa), N8J89_RS05690 (WP_283663301.1, 311 aa), N8J89_RS09245 (WP_283666128.1, 312 aa), N8J89_RS10580 (WP_283664152.1, 299 aa), N8J89_RS11825 (WP_283666143.1, 314 aa), N8J89_RS28235 (WP_283660037.1, 345 aa), N8J89_RS29030 (WP_283660174.1, 292 aa), N8J89_RS30460 (WP_283660438.1, 310 aa), N8J89_RS34695 (WP_283661170.1, 279 aa), N8J89_RS37120 (WP_283661590.1, 299 aa), N8J89_RS40125 (WP_283662072.1, 313 aa), N8J89_RS41525 (WP_283662315.1, 305 aa)
  beta-D-fructose 6-phosphate + ATP = beta-D-fructose 1,6-bisphosphate + ADP + H(+)
- Fba, Fructose bisphosphate aldolase, class II (COG0191; EC 4.1.2.13): N8J89_RS14610 (WP_283664887.1, 279 aa), N8J89_RS40825 (WP_283662195.1, 344 aa)
  beta-D-fructose 1,6-bisphosphate = D-glyceraldehyde 3-phosphate + dihydroxyacetone phosphate
- FbaB, Fructose bisphosphate aldolase, class IA (COG1830; EC 4.1.2.13): N8J89_RS40120 (WP_283662071.1, 296 aa)
  beta-D-fructose 1,6-bisphosphate = D-glyceraldehyde 3-phosphate + dihydroxyacetone phosphate
- TpiA, Triosephosphate isomerase (COG0149; EC 5.3.1.1): N8J89_RS14095 (WP_283664796.1, 261 aa)
  D-glyceraldehyde 3-phosphate = dihydroxyacetone phosphate
- GapA, Glyceraldehyde-3-phosphate dehydrogenase (COG0057; EC 1.2.1.12): N8J89_RS14085 (WP_283664794.1, 334 aa)
  D-glyceraldehyde 3-phosphate + phosphate + NAD(+) = (2R)-3-phospho-glyceroyl phosphate + NADH + H(+)
- Pgk, 3-phosphoglycerate kinase (COG0126; EC 2.7.2.3): N8J89_RS14090 (WP_283664795.1, 406 aa)
  (2R)-3-phosphoglycerate + ATP = (2R)-3-phospho-glyceroyl phosphate + ADP
- GpmA, Phosphoglycerate mutase, BPG-dependent (COG0588; EC 5.4.2.11): N8J89_RS39305 (WP_283661927.1, 247 aa)
  (2R)-2-phosphoglycerate = (2R)-3-phosphoglycerate
- Eno, Enolase (COG0148; EC 4.2.1.11): N8J89_RS37485 (WP_252481240.1, 430 aa)
  (2R)-2-phosphoglycerate = phosphoenolpyruvate + H2O
- PykF, Pyruvate kinase (COG0469; EC 2.7.1.40): N8J89_RS32330 (WP_283660776.1, 476 aa)
  pyruvate + ATP = phosphoenolpyruvate + ADP + H(+)
Not found in this genome: Glk (COG0837), Hxk (COG5026), OxdD (COG2140), Pfk2 (COG4809), Fba1 (COG3588), GpmI (COG0696), ApgM (COG3635)
